Organism: Thermoanaerobacter brockii subsp. finnii Ako-1. Proteins placed by automatic annotation (unreviewed entries).

Other members. Genes: Thebr_1051 (E8US98)

Pathway: ubiquinone biosynthesis (cofactor biosynthesis) in Thermoanaerobacter brockii subsp. finnii Ako-1.
